A KEGG organism pathway
Organism: Candidatus Cytomitobacter primus (Prokaryotes > Bacteria > Alphaproteobacteria > Cytomitobacter)
The steps and any description are KEGG's general ones. This genome's genes are matched to them by orthology.

## Interactions and regulation (reference wiring, genes placed by orthology)
- Key: -> activation, -| inhibition, => induced expression, =| repressed expression, --- binding, -+- dissociation, ..> indirect effect, -/- lost interaction, ... state change.
- FZC34_02430 [acrA] --- FZC34_02435 [acrB]

## Genes
- FZC34_02430: efflux RND transporter periplasmic adaptor subunit [K03585]
- FZC34_02435: efflux RND transporter permease subunit [K18138]

Name of this pathway: Cationic antimicrobial peptide (CAMP) resistance - Candidatus Cytomitobacter primus
KEGG pathway cpri01503
Class: Human Diseases > Drug resistance: antimicrobial
